A KEGG organism pathway
Organism: Pediococcus siamensis (Prokaryotes > Bacteria > Bacilli > Pediococcus)
The steps and any description are KEGG's general ones. This genome's genes are matched to them by orthology.
Only part of this genome's gene assignments is listed here.

[Genes]
- glyA (ACLJJ6_02985): glycine hydroxymethyltransferase [K00600; EC 2.1.2.1]

This pathway is Folate transport and metabolism - Pediococcus siamensis.
KEGG pathway psis04981
Class: Organismal Systems > Digestive system
